L-methionine biosynthesis via de novo pathway in Calocera viscosa TUFC12733

Class: Amino-acid biosynthesis. Proteins placed by automatic annotation (unreviewed entries).

Sub-pathway: L-homoserine from L-aspartate
Step 2 of 3: aspartate-semialdehyde dehydrogenase (EC 1.2.1.11). Genes: CALVIDRAFT_510355 (A0A167QVU1)
  L-aspartate 4-semialdehyde + phosphate + NADP(+) = 4-phospho-L-aspartate + NADPH + H(+) [RHEA:24284]
Step 3 of 3: homoserine dehydrogenase (EC 1.1.1.3). Genes: CALVIDRAFT_538203 (A0A167L867)
  L-homoserine + NADP(+) = L-aspartate 4-semialdehyde + NADPH + H(+) [RHEA:15761]

Not placed at a step:
Other members. Genes: CALVIDRAFT_483744 (A0A167KNH6)
